Starch and sucrose metabolism - Blautia pseudococcoides
KEGG pathway byl00500
Organism: Blautia pseudococcoides (Prokaryotes > Bacteria > Clostridia > Blautia)
Derived from the reference map by orthology, which does not show that the pathway is active here.
Class: Metabolism > Carbohydrate metabolism

[Glycogen biosynthesis, glucose-1P => glycogen/starch (module M00854, complete in this genome)]
(1) D-Glucose 1-phosphate => UDP-glucose. Reaction R00289. No gene is listed for this step.
(2) UDP-glucose => Amylose. Reaction R00292. No gene is listed for this step.
(3) From the substrate of step 1: D-Glucose 1-phosphate => ADP-glucose. ATP + D-Glucose 1-phosphate <=> Diphosphate + ADP-glucose (R00948, EC 2.7.7.27). Catalysed by glucose-1-phosphate adenylyltransferase: A4V09_16975, A4V09_16980.
(4) ADP-glucose => Amylose. ADP-glucose + Amylose <=> ADP + Amylose (R02421, EC 2.4.1.21). Catalysed by starch synthase: A4V09_03810.
(5) Amylose <=> Starch (R02110, EC 2.4.1.18). Catalysed by 1,4-alpha-glucan branching enzyme: A4V09_04235, A4V09_20795.

[Glycogen degradation, glycogen => glucose-6P (module M00855, partly present)]
(1) Starch => D-Glucose 1-phosphate. Starch + Orthophosphate <=> Amylose + D-Glucose 1-phosphate (R02111, EC 2.4.1.1). Catalysed by glycogen phosphorylase: A4V09_20240; 4-alpha-glucanotransferase: A4V09_02085, A4V09_11040.
(2) D-Glucose 1-phosphate <=> D-Glucose 6-phosphate (R08639, EC 5.4.2.2). Catalysed by phosphoglucomutase: A4V09_07535, A4V09_13345.

[Further reactions]
- Starch => Maltodextrin. Starch + n H2O <=> (n+1) Maltodextrin (R11261, EC 3.2.1.68). Catalysed by isoamylase: A4V09_09235, A4V09_11555.
- D-Glucose => D-Glucose 6-phosphate. ATP + D-Glucose <=> ADP + D-Glucose 6-phosphate (R00299, EC 2.7.1.2). Catalysed by glucokinase: A4V09_00915, A4V09_03095, A4V09_23130.
- alpha,alpha-Trehalose => D-Glucose + beta-D-Glucose 1-phosphate. alpha,alpha-Trehalose + Orthophosphate <=> D-Glucose + beta-D-Glucose 1-phosphate (R02727, EC 2.4.1.64). Catalysed by alpha,alpha-trehalose phosphorylase: A4V09_19635.
- beta-D-Glucose 1-phosphate <=> D-Glucose 6-phosphate (R11310, EC 5.4.2.6). Catalysed by beta-phosphoglucomutase: A4V09_19630.
- D-Glucose 6-phosphate <=> D-Fructose 6-phosphate (R00771, EC 5.3.1.9). Catalysed by glucose-6-phosphate isomerase: A4V09_21870.
- Cellobiose => D-Glucose. Cellobiose + H2O <=> 2 D-Glucose (R00306, EC 3.2.1.21). Catalysed by beta-glucosidase: A4V09_02100, A4V09_09430, A4V09_16050, A4V09_16115, A4V09_21990, A4V09_22630; beta-glucosidase: A4V09_17960.
- 6-Phospho-beta-D-glucosyl-(1,4)-D-glucose => D-Glucose 6-phosphate + D-Glucose. 6-Phospho-beta-D-glucosyl-(1,4)-D-glucose + H2O <=> D-Glucose + D-Glucose 6-phosphate (R00839, EC 3.2.1.86). Catalysed by 6-phospho-beta-glucosidase: A4V09_20725.
- Cellodextrin => Cellobiose + D-Glucose. Cellodextrin + (n-2) H2O <=> (n-2) D-Glucose + Cellobiose (R02887, EC 3.2.1.21). Catalysed by beta-glucosidase: A4V09_02100, A4V09_09430, A4V09_16050, A4V09_16115, A4V09_21990, A4V09_22630; beta-glucosidase: A4V09_17960.
- Starch <=> Dextrin + Maltose (R02112, EC 3.2.1.133). Catalysed by cyclomaltodextrinase / maltogenic alpha-amylase / neopullulanase: A4V09_20790.
- Maltose => D-Glucose. Maltose + H2O <=> 2 D-Glucose (R00028, EC 3.2.1.20). Catalysed by alpha-glucosidase: A4V09_13295, A4V09_16015.
- Maltose => D-Glucose + Amylose. Amylose + n D-Glucose <=> n Maltose (R05196, EC 2.4.1.25). Catalysed by 4-alpha-glucanotransferase: A4V09_02085, A4V09_11040.
- Dextrin => D-Glucose. Dextrin + H2O <=> D-Glucose + Dextrin (R01791, EC 3.2.1.10). Catalysed by oligo-1,6-glucosidase: A4V09_02090, A4V09_16800, A4V09_19550.
- Cyclomaltodextrin => Maltodextrin. Cyclomaltodextrin + H2O <=> Maltodextrin (R03122, EC 3.2.1.54). Catalysed by cyclomaltodextrinase / maltogenic alpha-amylase / neopullulanase: A4V09_20790.
- Maltodextrin => Maltose. Maltodextrin + H2O <=> Maltose (R11262, EC 3.2.1.133). Catalysed by cyclomaltodextrinase / maltogenic alpha-amylase / neopullulanase: A4V09_20790.
- Sucrose => D-Glucose + D-Fructose. Sucrose + H2O <=> D-Fructose + D-Glucose (R00801, EC 3.2.1.10, 3.2.1.20, 3.2.1.26). Catalysed by oligo-1,6-glucosidase: A4V09_02090, A4V09_16800, A4V09_19550; alpha-glucosidase: A4V09_13295, A4V09_16015; beta-fructofuranosidase: A4V09_02005, A4V09_03190, A4V09_22405.
- D-Fructose => D-Fructose 6-phosphate. ATP + D-Fructose <=> ADP + D-Fructose 6-phosphate (R00760, EC 2.7.1.4). Catalysed by fructokinase: A4V09_23065.
- Sucrose 6-phosphate => D-Fructose + D-Glucose 6-phosphate. Sucrose 6-phosphate + H2O <=> D-Fructose + D-Glucose 6-phosphate (R03921, EC 3.2.1.26). Catalysed by beta-fructofuranosidase: A4V09_02005, A4V09_03190, A4V09_22405.
- Sucrose => D-Fructose + Amylose. Sucrose + Amylose <=> D-Fructose + Amylose (R01823, EC 2.4.1.4). Catalysed by amylosucrase: A4V09_19650.
- Isomaltose => D-Glucose. Isomaltose + H2O <=> alpha-D-Glucose + D-Glucose (R01718, EC 3.2.1.10). Catalysed by oligo-1,6-glucosidase: A4V09_02090, A4V09_16800, A4V09_19550.
- 1,3-beta-D-Glucan => D-Glucose. 1,3-beta-D-Glucan + H2O <=> D-Glucose + 1,3-beta-D-Glucan (R00308, EC 3.2.1.58). Catalysed by glucan 1,3-beta-glucosidase: A4V09_06660.
- beta-D-Glucoside => D-Glucose. beta-D-Glucoside + H2O <=> D-Glucose + ROH (R03527, EC 3.2.1.21). Catalysed by beta-glucosidase: A4V09_02100, A4V09_09430, A4V09_16050, A4V09_16115, A4V09_21990, A4V09_22630; beta-glucosidase: A4V09_17960.

[Modules complete in this genome]
- Glycogen biosynthesis, glucose-1P => glycogen/starch (M00854)
